Pathway: Valine, leucine and isoleucine biosynthesis - Geitlerinema sp. PCC 7407
KEGG pathway gei00290
Organism: Geitlerinema sp. PCC 7407 (Prokaryotes > Bacteria > Cyanobacteriota > Geitlerinema)
The steps and any description are KEGG's general ones. This genome's genes are matched to them by orthology.
Only part of this genome's gene assignments is listed here.
Class: Metabolism > Amino acid metabolism

Isoleucine biosynthesis, threonine => 2-oxobutanoate => isoleucine (module M00570, complete in this genome):
Step 1: L-Threonine => 2-Oxobutanoate. L-Threonine <=> 2-Oxobutanoate + Ammonia (R00996, EC 4.3.1.19). Catalysed by threonine dehydratase: GEI7407_3191.
Step 2: 2-Oxobutanoate => (S)-2-Aceto-2-hydroxybutanoate. Pyruvate + 2-Oxobutanoate <=> (S)-2-Aceto-2-hydroxybutanoate + CO2 (R08648, EC 2.2.1.6). Catalysed by acetolactate synthase I/II/III large subunit: GEI7407_1261, GEI7407_3226; acetolactate synthase I/III small subunit: GEI7407_1127.
Step 3: (S)-2-Aceto-2-hydroxybutanoate <=> (R)-3-Hydroxy-3-methyl-2-oxopentanoate. Reaction R05069.
Step 4: (R)-3-Hydroxy-3-methyl-2-oxopentanoate <=> (R)-2,3-Dihydroxy-3-methylpentanoate. Reaction R05068.
Step 5: (R)-2,3-Dihydroxy-3-methylpentanoate => (S)-3-Methyl-2-oxopentanoic acid. Reaction R05070.
Step 6: (S)-3-Methyl-2-oxopentanoic acid => L-Isoleucine. L-Isoleucine + 2-Oxoglutarate <=> (S)-3-Methyl-2-oxopentanoic acid + L-Glutamate (R02199, EC 2.6.1.42). Catalysed by branched-chain amino acid aminotransferase: GEI7407_2675, GEI7407_3019.

Leucine biosynthesis, 2-oxoisovalerate => 2-oxoisocaproate (module M00432, complete in this genome):
Step 1: 3-Methyl-2-oxobutanoic acid + Acetyl-CoA => alpha-Isopropylmalate. alpha-Isopropylmalate + CoA <=> Acetyl-CoA + 3-Methyl-2-oxobutanoic acid + H2O (R01213, EC 2.3.3.13). Catalysed by 2-isopropylmalate synthase: GEI7407_1507.
Step 2: alpha-Isopropylmalate <=> (2R,3S)-3-Isopropylmalate. alpha-Isopropylmalate <=> 2-Isopropylmaleate + H2O (R03968, EC 4.2.1.33). Catalysed by 3-isopropylmalate/(R)-2-methylmalate dehydratase large subunit: GEI7407_2637. Then: (2R,3S)-3-Isopropylmalate <=> 2-Isopropylmaleate + H2O (R04001, EC 4.2.1.33). Catalysed by 3-isopropylmalate/(R)-2-methylmalate dehydratase large subunit: GEI7407_2637.
Step 3: (2R,3S)-3-Isopropylmalate => 4-Methyl-2-oxopentanoate. Reaction R04426 then R01652.

Further reactions:
* Pyruvate => (S)-2-Acetolactate. (S)-2-Acetolactate + CO2 <=> 2 Pyruvate (R00226, EC 2.2.1.6). Catalysed by acetolactate synthase I/II/III large subunit: GEI7407_1261, GEI7407_3226; acetolactate synthase I/III small subunit: GEI7407_1127.
* 3-Methyl-2-oxobutanoic acid => L-Valine. L-Valine + 2-Oxoglutarate <=> 3-Methyl-2-oxobutanoic acid + L-Glutamate (R01214, EC 2.6.1.42). Catalysed by branched-chain amino acid aminotransferase: GEI7407_2675, GEI7407_3019.
* (R)-2-Methylmalate => 2-Methylmaleate. (R)-2-Methylmalate <=> 2-Methylmaleate + H2O (R03896, EC 4.2.1.35). Catalysed by 3-isopropylmalate/(R)-2-methylmalate dehydratase large subunit: GEI7407_2637.
* 2-Methylmaleate => D-erythro-3-Methylmalate. 2-Methylmaleate + H2O <=> D-erythro-3-Methylmalate (R03898, EC 4.2.1.35). Catalysed by 3-isopropylmalate/(R)-2-methylmalate dehydratase large subunit: GEI7407_2637.
* 3-Methyl-2-oxobutanoic acid <=> L-Valine. L-Valine + Pyruvate <=> 3-Methyl-2-oxobutanoic acid + L-Alanine (R01215, EC 2.6.1.66). Catalysed by valine--pyruvate aminotransferase: GEI7407_0827.
* L-Leucine <=> 4-Methyl-2-oxopentanoate. L-Leucine + 2-Oxoglutarate <=> 4-Methyl-2-oxopentanoate + L-Glutamate (R01090, EC 2.6.1.42). Catalysed by branched-chain amino acid aminotransferase: GEI7407_2675, GEI7407_3019.

Modules complete in this genome:
* Valine/isoleucine biosynthesis, pyruvate => valine / 2-oxobutanoate => isoleucine (M00019)
* Isoleucine biosynthesis, threonine => 2-oxobutanoate => isoleucine (M00570)
* Leucine biosynthesis, 2-oxoisovalerate => 2-oxoisocaproate (M00432)
